BMP3: predicted functional interactions
Reactome functional interaction network. Organism: Homo sapiens.

BMP3 has a predicted functional interaction (classifier score) with BMP5 (0.90), BMP6 (0.90), BMP8A (0.89), BMP8B (0.94), WFIKKN2 (0.91).